A KEGG organism pathway
Organism: Hymenobacter aerilatus (Prokaryotes > Bacteria > Bacteroidota > Hymenobacter)
Derived from the reference map by orthology, which does not show that the pathway is active here.

[Reactions]
* Hydrogen selenide => Selenophosphoric acid. ATP + Hydrogen selenide + H2O <=> AMP + Selenophosphoric acid + Orthophosphate (R03595, EC 2.7.9.3). Catalysed by selenide, water dikinase: selD (MUN82_15725).
* Selenate => Adenylyl selenate. ATP + Selenate <=> Diphosphate + Adenylyl selenate (R04929, EC 2.7.7.4). Catalysed by sulfate adenylyltransferase subunit 1: MUN82_15545; sulfate adenylyltransferase subunit 2: MUN82_15540.
* L-Selenocystathionine => Selenohomocysteine. L-Selenocystathionine + H2O <=> Selenohomocysteine + Ammonia + Pyruvate (R04941, EC 4.4.1.13). Catalysed by cysteine-S-conjugate beta-lyase: MUN82_00270.
* Selenohomocysteine => L-Selenomethionine. Selenohomocysteine + 5-Methyltetrahydropteroyltri-L-glutamate <=> L-Selenomethionine + Tetrahydropteroyltri-L-glutamate (R09365, EC 2.1.1.13, 2.1.1.14). Catalysed by 5-methyltetrahydrofolate--homocysteine methyltransferase: metH (MUN82_16650); 5-methyltetrahydropteroyltriglutamate--homocysteine methyltransferase: metE (MUN82_01730).
* L-Selenomethionine => Selenomethionyl-tRNA(Met). ATP + L-Selenomethionine + tRNA(Met) <=> AMP + Diphosphate + Selenomethionyl-tRNA(Met) (R04773, EC 6.1.1.10). Catalysed by methionyl-tRNA synthetase: metG (MUN82_13855).
* Selenite => Hydrogen selenide. Hydrogen selenide + 3 NADP+ + 3 H2O <=> Selenite + 3 NADPH + 5 H+ (R03596, EC 1.8.1.9). Catalysed by thioredoxin reductase (NADPH): MUN82_16265, MUN82_19280, MUN82_00205, trxB (MUN82_07740).
* Methylselenic acid => Methaneselenol. 2 NADPH + 2 H+ + Methylselenic acid <=> 2 NADP+ + 2 H2O + Methaneselenol (R09372, EC 1.8.1.9). Catalysed by thioredoxin reductase (NADPH): MUN82_16265, MUN82_19280, MUN82_00205, trxB.

Name of this pathway: Selenocompound metabolism - Hymenobacter aerilatus
KEGG pathway haei00450
Class: Metabolism > Metabolism of other amino acids
